EMBL GEMs Chlamydia suis: Cofactor and Prosthetic Group Biosynthesis
Organism: Chlamydia suis
54 reactions and 32 genes.
The model file names no subsystems; reactions are grouped by the subsystem or pathway that their identifiers have in BiGG, VMH, KEGG or MetaCyc, so a group may be only a fragment of its pathway.

reaction | equation | compartment | EC | gene rule | PMID
4HTHRK: 4-Hydroxy-L-threonine kinase | 4-Hydroxy-L-threonine + ATP => ADP + H+ + O-Phospho-4-hydroxy-L-threonine | cytosol | 2.7.1 | - | -
OHPBAT: O-Phospho-4-hydroxy-L-threonine:2-oxoglutarate aminotransferase | L-Glutamate + 2-Oxo-3-hydroxy-4-phosphobutanoate <=> 2-Oxoglutarate + O-Phospho-4-hydroxy-L-threonine | cytosol | 2.6.1.52 | - | -
PDX5PS: Pyridoxine 5'-phosphate synthase | 1-deoxy-D-xylulose 5-phosphate + Nicotinamide adenine dinucleotide + O-Phospho-4-hydroxy-L-threonine => CO2 + H+ + 2 H2O + Nicotinamide adenine dinucleotide - reduced + Pyridoxine 5'-phosphate + Phosphate | cytosol | - | - | -
PDX5POi: Pyridoxine 5'-phosphate oxidase | O2 + Pyridoxine 5'-phosphate => Hydrogen peroxide + Pyridoxal 5'-phosphate | cytosol | 1.4.3.5 | - | -
ALATA_D2: D-alanine transaminase | D-Alanine + Pyridoxal 5'-phosphate => Pyridoxamine 5'-phosphate + Pyruvate | cytosol | - | - | -
PYAM5PO: Pyridoxamine 5'-phosphate oxidase | H2O + O2 + Pyridoxamine 5'-phosphate => Hydrogen peroxide + Ammonium + Pyridoxal 5'-phosphate | cytosol | 1.4.3.5 | - | -
DXPS: 1-deoxy-D-xylulose 5-phosphate synthase | Glyceraldehyde 3-phosphate + H+ + Pyruvate => CO2 + 1-deoxy-D-xylulose 5-phosphate | cytosol | 2.2.1.7 | WP_080132993.1 | -
DXPRIi: 1-deoxy-D-xylulose reductoisomerase | 1-deoxy-D-xylulose 5-phosphate + H+ + Nicotinamide adenine dinucleotide phosphate - reduced => 2-C-methyl-D-erythritol 4-phosphate + Nicotinamide adenine dinucleotide phosphate | cytosol | 1.1.1.267 | WP_080122876.1 | -
MEPCT: 2-C-methyl-D-erythritol 4-phosphate cytidylyltransferase | 2-C-methyl-D-erythritol 4-phosphate + CTP + H+ => 4-(cytidine 5'-diphospho)-2-C-methyl-D-erythritol + Diphosphate | cytosol | 2.7.7.60 | - | -
CDPMEK: 4-(cytidine 5'-diphospho)-2-C-methyl-D-erythritol kinase | 4-(cytidine 5'-diphospho)-2-C-methyl-D-erythritol + ATP => 2-phospho-4-(cytidine 5'-diphospho)-2-C-methyl-D-erythritol + ADP + H+ | cytosol | 2.7.1.148 | WP_080133273.1 | -
MECDPS: 2-C-methyl-D-erythritol 2,4-cyclodiphosphate synthase | 2-phospho-4-(cytidine 5'-diphospho)-2-C-methyl-D-erythritol => 2-C-methyl-D-erythritol 2,4-cyclodiphosphate + CMP | cytosol | 4.6.1.12 | ispF [WP_080123067_1] | -
DB4PS: 3,4-Dihydroxy-2-butanone-4-phosphate synthase | D-Ribulose 5-phosphate => 3,4-dihydroxy-2-butanone 4-phosphate + Formate + H+ | cytosol | 4.1.99.12 | WP_080133180.1 | -
RBFSa: Riboflavin synthase | 4-(1-D-Ribitylamino)-5-aminouracil + 3,4-dihydroxy-2-butanone 4-phosphate => 6,7-Dimethyl-8-(1-D-ribityl)lumazine + 2 H2O + Phosphate | cytosol | 2.5.1.78 | WP_080133072.1 or WP_080133181.1 | -
RBFSb: Riboflavin synthase | 2 6,7-Dimethyl-8-(1-D-ribityl)lumazine => 4-(1-D-Ribitylamino)-5-aminouracil + Riboflavin | cytosol | 2.5.1.9 | WP_080133181.1 | -
RBFK: Riboflavin kinase | ATP + Riboflavin => ADP + FMN + H+ | cytosol | 2.7.1.26 | WP_099156062.1 | -
FMNAT: FMN adenylyltransferase | ATP + FMN + H+ => Flavin adenine dinucleotide oxidized + Diphosphate | cytosol | 2.7.7.2 | WP_099156062.1 | -
DHFS: Dihydrofolate synthase | ATP + Dihydropteroate + L-Glutamate => ADP + 7,8-Dihydrofolate + H+ + Phosphate | cytosol | 6.3.2.17 | WP_080123898.1 | -
DHFR: Dihydrofolate reductase | 7,8-Dihydrofolate + H+ + Nicotinamide adenine dinucleotide phosphate - reduced <=> Nicotinamide adenine dinucleotide phosphate + 5,6,7,8-Tetrahydrofolate | cytosol | 1.5.1.3 | WP_080121594.1 | -
DMPPS: 1-hydroxy-2-methyl-2-(E)-butenyl 4-diphosphate reductase (dmpp) | H+ + 1-hydroxy-2-methyl-2-(E)-butenyl 4-diphosphate + Nicotinamide adenine dinucleotide - reduced => Dimethylallyl diphosphate + H2O + Nicotinamide adenine dinucleotide | cytosol | 1.17.1.2 | ispH [WP_080123311_1] or rpsA [WP_080123498_1] | -
DMATT: Dimethylallyltranstransferase | Dimethylallyl diphosphate + Isopentenyl diphosphate => Geranyl diphosphate + Diphosphate | cytosol | 2.5.1.1 | WP_080126747.1 | -
GRTT: Geranyltranstransferase | Geranyl diphosphate + Isopentenyl diphosphate => Farnesyl diphosphate + Diphosphate | cytosol | 2.5.1.10 | WP_080126747.1 | -
OCTDPS: Octaprenyl pyrophosphate synthase | Farnesyl diphosphate + 5 Isopentenyl diphosphate => All-trans-Octaprenyl diphosphate + 5 Diphosphate | cytosol | 2.5.1.90 | - | -
DHNAOT4: 1,4-dihydroxy-2-naphthoate octaprenyltransferase | 1,4-Dihydroxy-2-naphthoate + H+ + All-trans-Octaprenyl diphosphate => 2-Demethylmenaquinol 8 + CO2 + Diphosphate | cytosol | 2.5.1.74 | WP_080121271.1 and WP_080129350.1 | -
AMMQLT8: S-adenosylmethione:2-demthylmenaquinole methyltransferase (menaquinone 8) | 2-Demethylmenaquinol 8 + S-Adenosyl-L-methionine => S-Adenosyl-L-homocysteine + H+ + Menaquinol 8 | cytosol | 2.1.1.163 | ubiE [WP_080121485_1] | -
UDCPDPS: Undecaprenyl diphosphate synthase | Farnesyl diphosphate + 8 Isopentenyl diphosphate => 8 Diphosphate + Undecaprenyl diphosphate | cytosol | 2.5.1, 2.5.1.31, 2.5.1. | WP_080124418.1 | -
E4PD: Erythrose 4-phosphate dehydrogenase | D-Erythrose 4-phosphate + H2O + Nicotinamide adenine dinucleotide <=> 4-Phospho-D-erythronate + 2 H+ + Nicotinamide adenine dinucleotide - reduced | cytosol | 1.2.1.72 | gap [WP_035406817_1] | -
PERD: Erythronate 4-phosphate (4per) dehydrogenase | 4-Phospho-D-erythronate + Nicotinamide adenine dinucleotide <=> H+ + Nicotinamide adenine dinucleotide - reduced + 2-Oxo-3-hydroxy-4-phosphobutanoate | cytosol | 1.1.1.290 | - | -
GTHOr: Glutathione oxidoreductase | Oxidized glutathione + H+ + Nicotinamide adenine dinucleotide phosphate - reduced <=> 2 Reduced glutathione + Nicotinamide adenine dinucleotide phosphate | cytosol | 1.8.1.7 | - | -
GTPCI: GTP cyclohydrolase I | GTP + H2O => 2-Amino-4-hydroxy-6-(erythro-1,2,3-trihydroxypropyl)dihydropteridine triphosphate + Formate + H+ | cytosol | 3.5.4.16 | - | -
DNTPPA: Dihydroneopterin triphosphate pyrophosphatase | 2-Amino-4-hydroxy-6-(erythro-1,2,3-trihydroxypropyl)dihydropteridine triphosphate + H2O => Dihydroneopterin monophosphate + H+ + Diphosphate | cytosol | 3.6.1.67 | WP_080129169.1 | -
DNMPPA: Dihydroneopterin monophosphate dephosphorylase | Dihydroneopterin monophosphate + H2O => Dihydroneopterin + Phosphate | cytosol | 3.6.1.- | WP_080129169.1 | -
GTPCII2: GTP cyclohydrolase II (25drapp) | GTP + 3 H2O => 2,5-Diamino-6-(ribosylamino)-4-(3H)-pyrimidinone 5'-phosphate + Formate + 2 H+ + Diphosphate | cytosol | 3.5.4.25 | WP_080133180.1 | -
DHPPDA2: Diaminohydroxyphosphoribosylaminopryrimidine deaminase (25drapp) | 2,5-Diamino-6-(ribosylamino)-4-(3H)-pyrimidinone 5'-phosphate + H+ + H2O => 5-Amino-6-(5'-phosphoribosylamino)uracil + Ammonium | cytosol | 3.5.4.26 | WP_080121810.1 | -
APRAUR: 5-amino-6-(5-phosphoribosylamino)uracil reductase | 5-Amino-6-(5'-phosphoribosylamino)uracil + H+ + Nicotinamide adenine dinucleotide phosphate - reduced => 5-Amino-6-(5'-phosphoribitylamino)uracil + Nicotinamide adenine dinucleotide phosphate | cytosol | 1.1.1.193 | WP_080121810.1 | -
PMDPHT: Pyrimidine phosphatase | 5-Amino-6-(5'-phosphoribitylamino)uracil + H2O => 4-(1-D-Ribitylamino)-5-aminouracil + Phosphate | cytosol | 3.1.3.- | - | -
IPDPS: 1-hydroxy-2-methyl-2-(E)-butenyl 4-diphosphate reductase (ipdp) | H+ + 1-hydroxy-2-methyl-2-(E)-butenyl 4-diphosphate + Nicotinamide adenine dinucleotide - reduced => H2O + Isopentenyl diphosphate + Nicotinamide adenine dinucleotide | cytosol | 1.17.1.2 | ispH [WP_080123311_1] or rpsA [WP_080123498_1] | -
NADDP: NAD diphosphatase | H2O + Nicotinamide adenine dinucleotide => AMP + 2 H+ + NMN | cytosol | 3.6.1.9 | WP_080132870.1 | -
NMNAT: Nicotinamide-nucleotide adenylyltransferase | ATP + H+ + NMN => Nicotinamide adenine dinucleotide + Diphosphate | cytosol | 2.7.7.18 | - | -
NPHS: Naphthoate synthase | O-Succinylbenzoyl-CoA => Coenzyme A + 1,4-Dihydroxy-2-naphthoate | cytosol | 4.1.3.36 | - | -
RNMK: Ribosylnicotinamide kinase | ATP + N Ribosylnicotinamide C11H15N2O5 => ADP + H+ + NMN | cytosol | 2.7.1.22 | - | -
TMK: Thiamine kinase | ATP + Thiamin => ADP + H+ + Thiamin monophosphate | cytosol | 2.7.1.89 | - | -
TMPK: Thiamine-phosphate kinase | ATP + Thiamin monophosphate => ADP + Thiamine diphosphate | cytosol | 2.7.4.16 | - | -
5DOAN: 5'-deoxyadenosine nuclosidase | 5'-Deoxyadenosine + H2O => 5'-deoxyribose + Adenine | cytosol | - | - | -
CPPPGO: Coproporphyrinogen oxidase (O2 required) | Coproporphyrinogen III + 2 H+ + O2 => 2 CO2 + 2 H2O + Protoporphyrinogen IX | cytosol | 1.3.3.3 | WP_080123472.1 | -
PPPGO: Protoporphyrinogen oxidase (aerobic) | 1.5 O2 + Protoporphyrinogen IX => 3 H2O + Protoporphyrin | cytosol | 1.3.3.4 | WP_080122853.1 or WP_080133186.1 | -
FCLT: Ferrochelatase | Fe2+ + Protoporphyrin => 2 H+ + Protoheme | cytosol | 4.99.1.1 | WP_080121795.1 | -
CPPPGO2: Oxygen Independent coproporphyrinogen-III oxidase | 2 S-Adenosyl-L-methionine + Coproporphyrinogen III => 2 CO2 + 2 5'-Deoxyadenosine + 2 L-Methionine + Protoporphyrinogen IX | cytosol | 1.3.99.22 | WP_080123472.1 or WP_080133187.1 | -
G1SAT: Glutamate-1-semialdehyde aminotransferase | L-Glutamate 1-semialdehyde <=> 5-Amino-4-oxopentanoate | cytosol | 5.4.3.8 | WP_080132928.1 | -
PPBNGS: Porphobilinogen synthase | 2 5-Amino-4-oxopentanoate => H+ + 2 H2O + Porphobilinogen | cytosol | 4.2.1.24 | hemB [WP_080123166_1] | -
HMBS: Hydroxymethylbilane synthase | H2O + 4 Porphobilinogen => Hydroxymethylbilane + 4 Ammonium | cytosol | 4.3.1.8 | WP_080132977.1 | -
UPP3S: Uroporphyrinogen-III synthase | Hydroxymethylbilane => H2O + Uroporphyrinogen III | cytosol | 4.2.1.75 | - | -
UPPDC1: Uroporphyrinogen decarboxylase (uroporphyrinogen III) | 4 H+ + Uroporphyrinogen III => 4 CO2 + Coproporphyrinogen III | cytosol | 4.1.1.37 | WP_080133268.1 | -
GLUTRR: Glutamyl-tRNA reductase | L-Glutamyl-tRNA(Glu) + H+ + Nicotinamide adenine dinucleotide phosphate - reduced => L-Glutamate 1-semialdehyde + Nicotinamide adenine dinucleotide phosphate + TRNA (Glu) | cytosol | 1.2.1.70 | WP_080133266.1 | -
GLUTRS: Glutamyl-tRNA synthetase | ATP + L-Glutamate + TRNA (Glu) => AMP + L-Glutamyl-tRNA(Glu) + Diphosphate | cytosol | 6.1.1.24 | gltX [WP_035406606_1] | -